Pathway: Pinene, camphor and geraniol degradation - Lelliottia sp. WB101
KEGG pathway lew00907
Organism: Lelliottia sp. WB101 (Prokaryotes > Bacteria > Enterobacteria > Lelliottia)
Genes are placed on KEGG's reference pathway by orthology. The organism may not use every step.
Class: Metabolism > Metabolism of terpenoids and polyketides

## Reactions
  7-Methyl-3-oxo-6-octenoyl-CoA => 5-Methylhex-4-enoyl-CoA. 7-Methyl-3-oxo-6-octenoyl-CoA + CoA <=> 5-Methylhex-4-enoyl-CoA + Acetyl-CoA (R08091, EC 2.3.1.16). Catalysed by acetyl-CoA acyltransferase: fadI (DAI21_11660), fadA (DAI21_05505).
  (2E)-5-Methylhexa-2,4-dienoyl-CoA => 3-Hydroxy-5-methylhex-4-enoyl-CoA. (2E)-5-Methylhexa-2,4-dienoyl-CoA + H2O <=> 3-Hydroxy-5-methylhex-4-enoyl-CoA (R08093, EC 4.2.1.17). Catalysed by enoyl-CoA hydratase: DAI21_16105; 3-hydroxyacyl-CoA dehydrogenase / enoyl-CoA hydratase / 3-hydroxybutyryl-CoA epimerase: fadJ (DAI21_11665); 3-hydroxyacyl-CoA dehydrogenase / enoyl-CoA hydratase / 3-hydroxybutyryl-CoA epimerase / enoyl-CoA isomerase: fadB (DAI21_05510).
  3-Hydroxy-5-methylhex-4-enoyl-CoA => 5-Methyl-3-oxo-4-hexenoyl-CoA. 3-Hydroxy-5-methylhex-4-enoyl-CoA + NAD+ <=> 5-Methyl-3-oxo-4-hexenoyl-CoA + NADH + H+ (R08094, EC 1.1.1.35). Catalysed by 3-hydroxyacyl-CoA dehydrogenase / enoyl-CoA hydratase / 3-hydroxybutyryl-CoA epimerase: fadJ; 3-hydroxyacyl-CoA dehydrogenase / enoyl-CoA hydratase / 3-hydroxybutyryl-CoA epimerase / enoyl-CoA isomerase: fadB.
  5-Methyl-3-oxo-4-hexenoyl-CoA => 3-Methylcrotonyl-CoA. 5-Methyl-3-oxo-4-hexenoyl-CoA + CoA <=> 3-Methylcrotonyl-CoA + Acetyl-CoA (R08095, EC 2.3.1.16). Catalysed by acetyl-CoA acyltransferase: fadI, fadA.
  cis-2-Methyl-5-isopropylhexa-2,5-dienoyl-CoA => 3-Hydroxy-2,6-dimethyl-5-methylene-heptanoyl-CoA. cis-2-Methyl-5-isopropylhexa-2,5-dienoyl-CoA + H2O <=> 3-Hydroxy-2,6-dimethyl-5-methylene-heptanoyl-CoA (R06411, EC 4.2.1.17). Catalysed by enoyl-CoA hydratase: DAI21_16105; 3-hydroxyacyl-CoA dehydrogenase / enoyl-CoA hydratase / 3-hydroxybutyryl-CoA epimerase: fadJ; 3-hydroxyacyl-CoA dehydrogenase / enoyl-CoA hydratase / 3-hydroxybutyryl-CoA epimerase / enoyl-CoA isomerase: fadB.
  trans-2-Methyl-5-isopropylhexa-2,5-dienoyl-CoA => 3-Hydroxy-2,6-dimethyl-5-methylene-heptanoyl-CoA. trans-2-Methyl-5-isopropylhexa-2,5-dienoyl-CoA + H2O <=> 3-Hydroxy-2,6-dimethyl-5-methylene-heptanoyl-CoA (R06412, EC 4.2.1.17). Catalysed by enoyl-CoA hydratase: DAI21_16105; 3-hydroxyacyl-CoA dehydrogenase / enoyl-CoA hydratase / 3-hydroxybutyryl-CoA epimerase: fadJ; 3-hydroxyacyl-CoA dehydrogenase / enoyl-CoA hydratase / 3-hydroxybutyryl-CoA epimerase / enoyl-CoA isomerase: fadB.
